Protein homeostasis > ubiquitin-proteasome system
Amborella trichopoda, MapMan bin assignment (PLAZA 5.0)

Identifier: 19.2
Parent bin: Protein homeostasis
Child terms with annotated genes: Protein homeostasis > ubiquitin-proteasome system > N-degron pathways (22); Protein homeostasis > ubiquitin-proteasome system > ubiquitin-fold protein conjugation (261); Protein homeostasis > ubiquitin-proteasome system > ubiquitin-fold protein deconjugation (46); Protein homeostasis > ubiquitin-proteasome system > membrane-associated protein degradation (30); Protein homeostasis > ubiquitin-proteasome system > 26S proteasome (41)

Protein homeostasis > ubiquitin-proteasome system > N-degron pathways (22):
ATR0099G071 ATR0165G049 ATR0320G015 ATR0332G053 ATR0559G120 ATR0559G162 ATR0602G007 ATR0605G047 ATR0618G256 ATR0680G205 ATR0691G258 ATR0693G300 ATR0736G227 ATR0762G060 ATR0767G030 ATR0782G045 ATR0787G180 ATR0796G190 ATR0810G097 ATR1120G010 ATR1132G023 ATR1136G046

Protein homeostasis > ubiquitin-proteasome system > ubiquitin-fold protein conjugation (261):
ATR0684G056, ATR0064G118, ATR0602G141, ATR0115G009, ATR0580G125, ATR0743G191, ATR0736G123, ATR0582G052, ATR0598G355, ATR0829G150, ATR0193G009, ATR0796G022, ATR0743G206, ATR1131G020, ATR0807G001, ATR0580G410, ATR0021G034, ATR0810G278, ATR0174G028, ATR0602G013, ATR0307G065, ATR0763G218, ATR0691G294, ATR0686G186, ATR1127G023,
ATR0772G103, ATR0661G424, ATR0602G197, ATR1131G009, ATR0064G081, ATR0680G172, ATR0751G123, ATR0693G422, ATR0763G129, ATR1089G109, ATR0618G088, ATR0751G093, ATR0049G028, ATR0810G020, ATR0807G003, ATR0564G463, ATR0564G118, ATR0693G387, ATR0751G272, ATR0208G018, ATR0559G210, ATR0739G154, ATR0733G165, ATR0564G158, ATR0111G018,
ATR0751G117, ATR0680G199, ATR0626G120, ATR0693G092, ATR1089G106, ATR0075G047, ATR0075G012, ATR0782G176, ATR1127G161, ATR0733G189, ATR0796G190, ATR0584G291, ATR0582G180, ATR0598G333, ATR0681G359, ATR0665G362, ATR0605G300, ATR0787G224, ATR0829G096, ATR0594G089, ATR1089G125, ATR1128G039, ATR0724G097, ATR0602G252, ATR0030G027,
ATR1001G004, ATR0626G348, ATR0759G074, ATR0661G231, ATR0772G100, ATR0782G045, ATR0661G157, ATR0807G147, ATR0800G045, ATR0733G092, ATR0757G048, ATR1134G018, ATR0751G030, ATR0580G062, ATR1149G083, ATR0561G042, ATR0697G044, ATR0661G100, ATR0561G152, ATR0737G178, ATR0772G042, ATR0800G174, ATR0753G088, ATR0568G167, ATR0626G260,
ATR0559G136, ATR1096G117, ATR0757G215, ATR0626G068, ATR0706G177, ATR0197G008, ATR0075G017, ATR0584G195, ATR0075G002, ATR0665G147, ATR0099G029, ATR0757G027, ATR0582G363, ATR0165G061, ATR0490G002, ATR0022G047, ATR0829G033, ATR0721G124, ATR1098G056, ATR0772G077, ATR0579G145, ATR0304G007, ATR0757G093, ATR1098G127, ATR0739G122,
ATR0767G107, ATR0691G100, ATR0602G043, ATR1145G021, ATR1159G091, ATR0326G063, ATR0075G041, ATR0712G059, ATR0680G339, ATR0684G055, ATR0680G281, ATR0736G209, ATR0561G084, ATR0661G332, ATR0697G008, ATR0580G371, ATR0193G022, ATR0605G256, ATR0697G091, ATR1098G147, ATR0075G032, ATR0019G010, ATR0743G035, ATR0681G344, ATR0598G082,
ATR0564G427, ATR0174G039, ATR0053G055, ATR0820G230, ATR0665G453, ATR0564G002, ATR0680G050, ATR1131G039, ATR0559G013, ATR0767G236, ATR0099G071, ATR0942G002, ATR0661G501, ATR0626G311, ATR0686G240, ATR0064G020, ATR0680G107, ATR0075G035, ATR0099G091, ATR0829G221, ATR0307G014, ATR0733G137, ATR0620G042, ATR1133G039, ATR0041G005,
ATR0594G240, ATR1093G042, ATR0743G148, ATR0589G031, ATR0180G032, ATR0772G091, ATR0665G307, ATR1120G135, ATR0626G164, ATR0693G276, ATR0626G053, ATR0665G431, ATR0099G055, ATR0721G009, ATR0075G019, ATR1159G022, ATR0582G131, ATR0559G082, ATR0776G065, ATR1159G026, ATR0753G049, ATR0598G319, ATR0697G098, ATR0030G001, ATR0037G021,
ATR0763G142, ATR0730G170, ATR0705G163, ATR0019G003, ATR1127G055, ATR0693G098, ATR0584G015, ATR1127G163, ATR0057G002, ATR0697G288, ATR0824G249, ATR0763G074, ATR0618G086, ATR0824G123, ATR0824G171, ATR1145G002, ATR0099G039, ATR0733G206, ATR0049G022, ATR0559G322, ATR0665G301, ATR0559G087, ATR1132G125, ATR1149G023, ATR0068G051,
ATR0022G055, ATR0314G036, ATR0794G065, ATR0739G052, ATR0022G045, ATR0681G277, ATR0618G065, ATR0580G074, ATR0618G208, ATR0559G178, ATR0776G025, ATR0757G108, ATR0693G173, ATR0618G179, ATR1128G107, ATR0626G193, ATR0665G106, ATR1096G087, ATR0767G187, ATR0115G007, ATR0680G205, ATR0584G241, ATR0800G077, ATR0759G092, ATR0582G280,
ATR0751G065, ATR0199G016, ATR0661G495, ATR0210G007, ATR1089G005, ATR0665G574, ATR1096G133, ATR0561G074, ATR0099G045, ATR0099G069, ATR1093G033

Protein homeostasis > ubiquitin-proteasome system > ubiquitin-fold protein deconjugation (46):
- ATR0006G074
- ATR0022G050
- ATR0057G038
- ATR0057G124
- ATR0069G023
- ATR0083G042
- ATR0124G048
- ATR0304G032
- ATR0564G214
- ATR0580G013
- ATR0580G183
- ATR0580G326
- ATR0582G009
- ATR0582G144
- ATR0584G096
- ATR0584G136
- ATR0605G235
- ATR0609G013
- ATR0609G080
- ATR0618G402
- ATR0665G323
- ATR0680G121
- ATR0697G188
- ATR0697G235
- ATR0721G058
- ATR0730G146
- ATR0733G076
- ATR0736G018
- ATR0736G127
- ATR0739G085
- ATR0751G160
- ATR0757G035
- ATR0762G017
- ATR0763G078
- ATR0767G167
- ATR0782G151
- ATR0789G134
- ATR0794G016
- ATR0796G180
- ATR0820G115
- ATR0820G275
- ATR0824G075
- ATR0824G112
- ATR1091G070
- ATR1096G029
- ATR1098G138

Protein homeostasis > ubiquitin-proteasome system > membrane-associated protein degradation (30):
ATR0739G099, ATR0824G275, ATR0661G083, ATR0697G021, ATR0763G186, ATR0626G110, ATR1152G092, ATR0697G238, ATR0171G001, ATR0580G066, ATR0824G087, ATR0767G116, ATR0559G265, ATR0706G070, ATR0752G105, ATR0059G027, ATR0753G133, ATR0743G218, ATR0177G056, ATR0772G173, ATR0824G076, ATR0705G020, ATR1132G014, ATR0693G422, ATR0111G012,
ATR0733G059, ATR0587G001, ATR0626G053, ATR0559G136, ATR0582G144

Protein homeostasis > ubiquitin-proteasome system > 26S proteasome (41):
- ATR0006G047
- ATR0006G053
- ATR0053G015
- ATR0068G042
- ATR0099G004
- ATR0394G001
- ATR0564G008
- ATR0579G146
- ATR0580G300
- ATR0598G049
- ATR0602G090
- ATR0605G351
- ATR0618G324
- ATR0626G170
- ATR0626G233
- ATR0665G219
- ATR0665G267
- ATR0665G448
- ATR0681G037
- ATR0681G172
- ATR0691G112
- ATR0693G251
- ATR0706G054
- ATR0706G286
- ATR0712G143
- ATR0752G002
- ATR0752G022
- ATR0757G086
- ATR0796G134
- ATR0796G312
- ATR0810G122
- ATR0824G170
- ATR0829G217
- ATR1089G042
- ATR1096G130
- ATR1120G105
- ATR1127G188
- ATR1134G026
- ATR1145G051
- ATR1149G082
- ATR1154G043
